Organism: Oryza sativa ssp. indica
Source: MapMan bin assignment (PLAZA 5.0)

Genes assigned to this bin (1):
- OsR498G0917972400.01

MapMan bin: RNA processing > RNA 3'-end processing > mRNA polyadenylation > Cleavage and Polyadenylation Specificity Factor (CPSF) complex > component CPSF100/Ydh1
Identifier: 16.3.1.2.2
Parent bin: RNA processing > RNA 3'-end processing > mRNA polyadenylation > Cleavage and Polyadenylation Specificity Factor (CPSF) complex
